Protein lipoylation via endogenous pathway in Aliiroseovarius crassostreae

Class: Protein modification. Proteins placed by automatic annotation (unreviewed entries).

Sub-pathway: protein N(6)-(lipoyl)lysine from octanoyl-[acyl-carrier-protein]
Step 1 of 2: lipoyl(octanoyl) transferase (EC 2.3.1.181). Genes: lipB (AKJ29_12595, A0A0P7I3P2)
  octanoyl-[ACP] + L-lysyl-[protein] = N(6)-octanoyl-L-lysyl-[protein] + holo-[ACP] + H(+) [RHEA:17665]
Step 2 of 2: lipoyl synthase (EC 2.8.1.8). Genes: lipA (AKJ29_09875, A0A0P7IUC9)
  [[Fe-S] cluster scaffold protein carrying a second [4Fe-4S](2+) cluster] + N(6)-octanoyl-L-lysyl-[protein] + 2 oxidized [2Fe-2S]-[ferredoxin] + 2 S-adenosyl-L-methionine + 4 H(+) = [[Fe-S] cluster scaffold protein] + N(6)-[(R)-dihydrolipoyl]-L-lysyl-[protein] + 4 Fe(3+) + 2 hydrogen sulfide + 2 5'-deoxyadenosine + 2 L-methionine + 2 reduced [2Fe-2S]-[ferredoxin] [RHEA:16585]
